Glutamine biosynthesis in Allobacillus halotolerans BCRC 17939

Genome GCF_028743495.1 (Bacilli); 3 of 6 orthologous groups present.

- GdhA, Glutamate dehydrogenase (COG0334; EC 1.4.1.2;EC 1.4.1.4): PT602_RS02910 (WP_216687172.1, 458 aa), PT602_RS06450 (WP_144158770.1, 423 aa), PT602_RS06780 (WP_144158589.1, 365 aa)
  L-glutamate + NAD(+) + H2O = 2-oxoglutarate + NH4(+) + NADH + H(+); L-glutamate + NADP(+) + H2O = 2-oxoglutarate + NH4(+) + NADPH + H(+)
- GlnA, Glutamine synthetase (COG0174; EC 6.3.1.2): PT602_RS05730 (WP_216686447.1, 444 aa)
  L-glutamate + NH4(+) + ATP = L-glutamine + ADP + phosphate + H(+)
- GltB2, Glutamate synthase domain 2 (COG0069; EC 1.4.1.13): PT602_RS11715 (WP_216686634.1, 523 aa)
  2 L-glutamate + NADP(+) = L-glutamine + 2-oxoglutarate + NADPH + H(+)
Not found in this genome: GltB1 (COG0067), GltB3 (COG0070), GltD (COG0493)
